Pathway: Riboflavin metabolism - Flavobacterium crocinum
KEGG pathway fcr00740
Organism: Flavobacterium crocinum (Prokaryotes > Bacteria > Bacteroidota > Flavobacterium)
Genes are placed on KEGG's reference pathway by orthology. The organism may not use every step.
Class: Metabolism > Metabolism of cofactors and vitamins

## Riboflavin biosynthesis, plants and bacteria, GTP => riboflavin/FMN/FAD (module M00125, partly present)
1. GTP => 2,5-Diamino-6-(5-phospho-D-ribosylamino)pyrimidin-4(3H)-one. GTP + 4 H2O <=> Formate + 2,5-Diamino-6-(5-phospho-D-ribosylamino)pyrimidin-4(3H)-one + 2 Orthophosphate (R00425, EC 3.5.4.25). Catalysed by 3,4-dihydroxy 2-butanone 4-phosphate synthase / GTP cyclohydrolase II: ribB (HYN56_10945), ribB (HYN56_11635).
2. 2,5-Diamino-6-(5-phospho-D-ribosylamino)pyrimidin-4(3H)-one => 5-Amino-6-(5'-phosphoribosylamino)uracil. 2,5-Diamino-6-(5-phospho-D-ribosylamino)pyrimidin-4(3H)-one + H2O <=> 5-Amino-6-(5'-phosphoribosylamino)uracil + Ammonia (R03459, EC 3.5.4.26). Catalysed by diaminohydroxyphosphoribosylaminopyrimidine deaminase / 5-amino-6-(5-phosphoribosylamino)uracil reductase: ribD (HYN56_24945).
3. 5-Amino-6-(5'-phosphoribosylamino)uracil => 5-Amino-6-(5'-phospho-D-ribitylamino)uracil. 5-Amino-6-(5'-phospho-D-ribitylamino)uracil + NADP+ <=> 5-Amino-6-(5'-phosphoribosylamino)uracil + NADPH + H+ (R03458, EC 1.1.1.193). Catalysed by diaminohydroxyphosphoribosylaminopyrimidine deaminase / 5-amino-6-(5-phosphoribosylamino)uracil reductase: ribD.
4. 5-Amino-6-(5'-phospho-D-ribitylamino)uracil => 5-Amino-6-(1-D-ribitylamino)uracil. Reaction R07280. No gene is listed for this step.
5. New starting compound: D-Ribulose 5-phosphate => L-3,4-Dihydroxybutan-2-one 4-phosphate. D-Ribulose 5-phosphate <=> L-3,4-Dihydroxybutan-2-one 4-phosphate + Formate (R07281, EC 4.1.99.12). Catalysed by 3,4-dihydroxy 2-butanone 4-phosphate synthase / GTP cyclohydrolase II: ribB.
6. 5-Amino-6-(1-D-ribitylamino)uracil + L-3,4-Dihydroxybutan-2-one 4-phosphate => 6,7-Dimethyl-8-(D-ribityl)lumazine. 5-Amino-6-(1-D-ribitylamino)uracil + L-3,4-Dihydroxybutan-2-one 4-phosphate <=> 6,7-Dimethyl-8-(D-ribityl)lumazine + 2 H2O + Orthophosphate (R04457, EC 2.5.1.78). Catalysed by 6,7-dimethyl-8-ribityllumazine synthase: HYN56_01080.
7. 6,7-Dimethyl-8-(D-ribityl)lumazine => Riboflavin. 2 6,7-Dimethyl-8-(D-ribityl)lumazine <=> Riboflavin + 5-Amino-6-(1-D-ribitylamino)uracil (R00066, EC 2.5.1.9). Catalysed by riboflavin synthase: HYN56_03230.
8. Riboflavin => FMN. ATP + Riboflavin <=> ADP + FMN (R00549, EC 2.7.1.26). Catalysed by riboflavin kinase / FMN adenylyltransferase: HYN56_03975.
9. FMN => FAD. ATP + FMN <=> Diphosphate + FAD (R00161, EC 2.7.7.2). Catalysed by riboflavin kinase / FMN adenylyltransferase: HYN56_03975.

## Compounds on the reference map, across all species
FAD; GTP; FMN; D-Ribulose 5-phosphate; Dimethylallyl diphosphate; Riboflavin; Ribitol; Reduced riboflavin; 5-Amino-6-(5'-phosphoribosylamino)uracil; 2,5-Diamino-6-(5-phospho-D-ribosylamino)pyrimidin-4(3H)-one; FADH2; Prenol; Lumichrome; Reduced FMN; Dimethylbenzimidazole; 6,7-Dimethyl-8-(D-ribityl)lumazine; 5-Amino-6-(5'-phospho-D-ribitylamino)uracil; 5-Amino-6-(1-D-ribitylamino)uracil; 7-Hydroxy-6-methyl-8-ribityllumazine; L-3,4-Dihydroxybutan-2-one 4-phosphate; 2-Amino-5-formylamino-6-(5-phospho-D-ribosylamino)pyrimidin-4(3H)-one; 2,5-Diamino-6-(5-phospho-D-ribitylamino)pyrimidin-4(3H)-one; Dimethylallyl phosphate; Prenylated FMNH2

## Related pathways
Pentose phosphate pathway; Pentose and glucuronate interconversions; Purine metabolism; Porphyrin metabolism; Terpenoid backbone biosynthesis
